A KEGG organism pathway
Organism: Drosophila persimilis (Eukaryotes > Animals > Insects > Diptera)
Derived from the reference map by orthology, which does not show that the pathway is active here.

Genes
- Ide (6603355): insulin-degrading enzyme isoform X1 [K01408; EC 3.4.24.56]
- Lerp (6598664): cation-independent mannose-6-phosphate receptor isoform X1 [K06564]

This pathway is Virion - Herpesvirus - Drosophila persimilis.
KEGG pathway dpe03266
Class: Genetic Information Processing > Information processing in viruses
